Organism: Natrinema altunense JCM 12890. Proteins placed by automatic annotation (unreviewed entries).

Sub-pathway: L-homocysteine from S-adenosyl-L-homocysteine
Step 1 of 1: adenosylhomocysteinase (EC 3.13.2.1). Genes: ahcY (C485_13250, L9ZGQ4)
  S-adenosyl-L-homocysteine + H2O = L-homocysteine + adenosine [RHEA:21708]

Pathway: L-homocysteine biosynthesis (amino-acid biosynthesis) in Natrinema altunense JCM 12890.
